Organism: Rhodoferax lacus. Proteins placed by automatic annotation (unreviewed entries).

Member: glycerol-3-phosphate dehydrogenase [NAD(P)(+)] (EC 1.1.1.94); glycerol-3-phosphate dehydrogenase (NAD(+)) (EC 1.1.1.8). Genes: gpsA (DIC66_04915, A0A3E1RFA9)
  sn-glycerol 3-phosphate + NAD(+) = dihydroxyacetone phosphate + NADH + H(+) [RHEA:11092]
  sn-glycerol 3-phosphate + NADP(+) = dihydroxyacetone phosphate + NADPH + H(+) [RHEA:11096]

Pathway: glycerophospholipid metabolism (membrane lipid metabolism) in Rhodoferax lacus.
